A6KCA8
Organism: Rattus norvegicus (translated from human by orthology)
Modification: phosphorylation
Evidence: text mining, prediction, high-throughput screens or automatic expansion of pathway diagrams; not curated as such by hand; the effect may be indirect

Proteins and sites reported downstream:
- Bad: Ser137 [RLIMS-P; PMID 22388478]
- Ctnnb1: Ser675 [REACH; PMID 21108734]